Peptidoglycan biosynthesis in Geomesophilobacter sediminis

Class: Cell wall biogenesis. Proteins placed by automatic annotation (unreviewed entries).

Member: D-alanine--D-alanine ligase (EC 6.3.2.4). Genes: ddl (JFN93_18320, A0A8J7S6W8)
  2 D-alanine + ATP = D-alanyl-D-alanine + ADP + phosphate + H(+) [RHEA:11224]
Member: UDP-N-acetylmuramate dehydrogenase (EC 1.3.1.98). Genes: murB (JFN93_18315, A0A8J7S9B3), murB (JFN93_25110, A0A8J7SBW2)
  UDP-N-acetyl-alpha-D-muramate + NADP(+) = UDP-N-acetyl-3-O-(1-carboxyvinyl)-alpha-D-glucosamine + NADPH + H(+) [RHEA:12248]
Member: glutamate racemase (EC 5.1.1.3). Genes: murI (JFN93_17260, A0A8J7M0Q8)
  L-glutamate = D-glutamate [RHEA:12813]
Member: UDP-N-acetylmuramoyl-L-alanine--D-glutamate ligase (EC 6.3.2.9). Genes: murD (JFN93_18295, A0A8J7S8W6)
  UDP-N-acetyl-alpha-D-muramoyl-L-alanine + D-glutamate + ATP = UDP-N-acetyl-alpha-D-muramoyl-L-alanyl-D-glutamate + ADP + phosphate + H(+) [RHEA:16429]
Member: UDP-N-acetylglucosamine 1-carboxyvinyltransferase (EC 2.5.1.7). Genes: murA (JFN93_09080, A0A8J7J276)
  phosphoenolpyruvate + UDP-N-acetyl-alpha-D-glucosamine = UDP-N-acetyl-3-O-(1-carboxyvinyl)-alpha-D-glucosamine + phosphate [RHEA:18681]
Member: UDP-N-acetylmuramate--L-alanine ligase (EC 6.3.2.8). Genes: murC (JFN93_18310, A0A8J7M1B6)
  UDP-N-acetyl-alpha-D-muramate + L-alanine + ATP = UDP-N-acetyl-alpha-D-muramoyl-L-alanine + ADP + phosphate + H(+) [RHEA:23372]
Member: UDP-N-acetylmuramoyl-L-alanyl-D-glutamate--2,6-diaminopimelate ligase (EC 6.3.2.13). Genes: murE (JFN93_18280, A0A8J7M1D0)
  UDP-N-acetyl-alpha-D-muramoyl-L-alanyl-D-glutamate + meso-2,6-diaminopimelate + ATP = UDP-N-acetyl-alpha-D-muramoyl-L-alanyl-gamma-D-glutamyl-meso-2,6-diaminopimelate + ADP + phosphate + H(+) [RHEA:23676]
Member: peptidoglycan glycosyltransferase (EC 2.4.99.28). Genes: JFN93_09970 (A0A8J7JFF8), pbpC (JFN93_01905, A0A8J7LXP2), rodA (JFN93_02310, A0A8J7LXP9), JFN93_13025 (A0A8J7M0K3)
  [GlcNAc-(1->4)-Mur2Ac(oyl-L-Ala-gamma-D-Glu-L-Lys-D-Ala-D-Ala)](n)-di-trans,octa-cis-undecaprenyl diphosphate + beta-D-GlcNAc-(1->4)-Mur2Ac(oyl-L-Ala-gamma-D-Glu-L-Lys-D-Ala-D-Ala)-di-trans,octa-cis-undecaprenyl diphosphate = [GlcNAc-(1->4)-Mur2Ac(oyl-L-Ala-gamma-D-Glu-L-Lys-D-Ala-D-Ala)](n+1)-di-trans,octa-cis-undecaprenyl diphosphate + di-trans,octa-cis-undecaprenyl diphosphate + H(+) [RHEA:23708]
Member: UDP-N-acetylmuramoyl-tripeptide--D-alanyl-D-alanine ligase (EC 6.3.2.10). Genes: murF (JFN93_18285, A0A8J7M126)
  D-alanyl-D-alanine + UDP-N-acetyl-alpha-D-muramoyl-L-alanyl-gamma-D-glutamyl-meso-2,6-diaminopimelate + ATP = UDP-N-acetyl-alpha-D-muramoyl-L-alanyl-gamma-D-glutamyl-meso-2,6-diaminopimeloyl-D-alanyl-D-alanine + ADP + phosphate + H(+) [RHEA:28374]
Member: phospho-N-acetylmuramoyl-pentapeptide-transferase (EC 2.7.8.13). Genes: mraY (JFN93_18290, A0A8J7M110)
  UDP-N-acetyl-alpha-D-muramoyl-L-alanyl-gamma-D-glutamyl-meso-2,6-diaminopimeloyl-D-alanyl-D-alanine + di-trans,octa-cis-undecaprenyl phosphate = di-trans,octa-cis-undecaprenyl diphospho-N-acetyl-alpha-D-muramoyl-L-alanyl-D-glutamyl-meso-2,6-diaminopimeloyl-D-alanyl-D-alanine + UMP [RHEA:28386]
Member: undecaprenyldiphospho-muramoylpentapeptide beta-N-acetylglucosaminyltransferase (EC 2.4.1.227). Genes: murG (JFN93_18305, A0A8J7M115)
  di-trans,octa-cis-undecaprenyl diphospho-N-acetyl-alpha-D-muramoyl-L-alanyl-D-glutamyl-meso-2,6-diaminopimeloyl-D-alanyl-D-alanine + UDP-N-acetyl-alpha-D-glucosamine = di-trans,octa-cis-undecaprenyl diphospho-[N-acetyl-alpha-D-glucosaminyl-(1->4)]-N-acetyl-alpha-D-muramoyl-L-alanyl-D-glutamyl-meso-2,6-diaminopimeloyl-D-alanyl-D-alanine + UDP + H(+) [RHEA:31227]
Other members. Genes: JFN93_07700 (A0A8J7J6S6), JFN93_10815 (A0A8J7J7H8), JFN93_00965 (A0A8J7JD17), JFN93_10810 (A0A8J7LVM7), JFN93_18925 (A0A8J7M181), murJ (JFN93_23380, A0A8J7SAT3)
